Organism: Solanum lycopersicum
Source: MapMan bin assignment (MapMan store resource 539)

Genes assigned to this bin (5):
LOC101252924, LOC101253426, LOC101258989, LOC101262781, Solyc09g025220

MapMan bin: Protein homeostasis > protein storage > seed storage protein activities > 11S globulin family > globulin seed storage protein (CR)
Identifier: 19.5.1.3.1
Parent bin: Protein homeostasis > protein storage > seed storage protein activities > 11S globulin family
